Galactose metabolism in Emticicia agri

Class: Carbohydrate metabolism. Proteins placed by automatic annotation (unreviewed entries).

Member: UDP-glucose 4-epimerase (EC 5.1.3.2). Genes: galE (EWM59_22610, A0A4Q5LUU3)
  UDP-alpha-D-glucose = UDP-alpha-D-galactose [RHEA:22168]
